Organism: Rousettus aegyptiacus. Proteins placed by automatic annotation (unreviewed entries).

Member: thymidylate synthase (EC 2.1.1.45). Genes: HJG63_020150 (A0A7J8DLS9)
  dUMP + (6R)-5,10-methylene-5,6,7,8-tetrahydrofolate = 7,8-dihydrofolate + dTMP [RHEA:12104]

Pathway: dTTP biosynthesis (pyrimidine metabolism) in Rousettus aegyptiacus.
